Organism: Gallus gallus

Ligands in cell-cell communication lists:
1. FGF1 (Fibroblast growth factor 1): listed by ConnectomeDB2025; inferred from the human pair; PMID 29812912
2. FGF2 (Fibroblast growth factor 2): listed by ConnectomeDB2025; inferred from the human pair; PMID 23124902
3. HSPG2: listed by ConnectomeDB2025; inferred from the human pair; PMID 29462330

Receptor: CSPG4